Organism: Nonomuraea longispora. Proteins placed by automatic annotation (unreviewed entries).

Sub-pathway: (S)-malate from isocitrate
Step 2 of 2: malate synthase (EC 2.3.3.9). Genes: E1267_14540 (A0A4R4NHG6)
  glyoxylate + acetyl-CoA + H2O = (S)-malate + CoA + H(+) [RHEA:18181]

Pathway: glyoxylate cycle (carbohydrate metabolism) in Nonomuraea longispora.
